Organism: Quercus lobata
Source: MapMan bin assignment (PLAZA 5.0)

Genes assigned to this bin (34):
ENDO2 LOC115960104 LOC115968968 LOC115971572 LOC115976970 LOC115984791 QL01p041955 QL02p098471 QL03p014372 QL04p024463 QL04p024469 QL04p030690 QL04p030738 QL04p030766 QL04p035440 QL04p035476 QL05p038629 QL05p041114 QL05p041123 QL06p052210 QL06p052215 QL07p025072 QL07p025093 QL08p007802 QL11p018817
QL11p041872 QL11p045682 QL11p045730 QL11p045752 QL12p010888 QL12p010900 QL12p011105 QL12p011120 SFGH

MapMan bin: Enzyme classification > EC_3 hydrolases > EC_3.1 hydrolase acting on ester bond
Identifier: 50.3.1
Parent bin: Enzyme classification > EC_3 hydrolases
